A KEGG organism pathway
Organism: Mycolicibacterium aurum (Prokaryotes > Bacteria > Actinomycetota > Mycolicibacterium)
Derived from the reference map by orthology, which does not show that the pathway is active here.

Reaction sequence 1 (genes listed for only part of it)
(1) p-Xylene => 4-Methylbenzyl alcohol. Reaction R05288. No gene is listed for this step.
(2) 4-Methylbenzyl alcohol => p-Tolualdehyde. 4-Methylbenzyl alcohol + NAD+ <=> p-Tolualdehyde + NADH + H+ (R05282, EC 1.1.1.90). Catalysed by aryl-alcohol dehydrogenase: xylB_1 (NCTC10437_00117).
(3) p-Tolualdehyde => Toluate. p-Tolualdehyde + NADP+ + H2O <=> Toluate + NADPH + H+ (R05289, EC 1.2.1.28). Catalysed by benzaldehyde dehydrogenase (NAD): gabD_2 (NCTC10437_01530).
(4) New starting compound: o-Xylene => 2-Methylbenzyl alcohol. Reaction R05442. No gene is listed for this step.
(5) 2-Methylbenzyl alcohol => 2-Methylbenzaldehyde. 2-Methylbenzyl alcohol + NAD+ <=> 2-Methylbenzaldehyde + NADH + H+ (R05348, EC 1.1.1.90). Catalysed by aryl-alcohol dehydrogenase: xylB_1.
(6) 2-Methylbenzaldehyde => o-Toluate. 2-Methylbenzaldehyde + NADP+ + H2O <=> o-Toluate + NADPH + H+ (R05663, EC 1.2.1.28). Catalysed by benzaldehyde dehydrogenase (NAD): gabD_2.
(7) New starting compound: m-Xylene => 3-Methylbenzyl alcohol. Reaction R05443. No gene is listed for this step.
(8) 3-Methylbenzyl alcohol => 3-Methylbenzaldehyde. 3-Methylbenzyl alcohol + NAD+ <=> 3-Methylbenzaldehyde + NADH + H+ (R05347, EC 1.1.1.90). Catalysed by aryl-alcohol dehydrogenase: xylB_1.
(9) 3-Methylbenzaldehyde => m-Methylbenzoate. 3-Methylbenzaldehyde + NADP+ + H2O <=> m-Methylbenzoate + NADPH + H+ (R05664, EC 1.2.1.28). Catalysed by benzaldehyde dehydrogenase (NAD): gabD_2.

Further reactions
* 2-Hydroxy-2,4-pentadienoate => 4-Hydroxy-2-oxopentanoate. 2-Hydroxy-2,4-pentadienoate + H2O <=> 4-Hydroxy-2-oxopentanoate (R02601, EC 4.2.1.80). Catalysed by 2-keto-4-pentenoate hydratase: mhpD (NCTC10437_05001).
* 4-Hydroxy-2-oxopentanoate => Pyruvate + Acetaldehyde. Acetaldehyde + Pyruvate <=> 4-Hydroxy-2-oxopentanoate (R00750, EC 4.1.3.39). Catalysed by 4-hydroxy 2-oxovalerate aldolase: mhpE (NCTC10437_01140), bphI_1 (NCTC10437_02746), bphI_2 (NCTC10437_04999).
* Acetaldehyde <=> Acetyl-CoA. Acetaldehyde + CoA + NAD+ <=> Acetyl-CoA + NADH + H+ (R00228, EC 1.2.1.10). Catalysed by acetaldehyde dehydrogenase: mhpF (NCTC10437_01139), bphJ_1 (NCTC10437_02745), bphJ_2 (NCTC10437_05000).
* 2-Hydroxy-5-methyl-cis,cis-muconate <=> 2-Oxo-5-methyl-cis-muconate (R05389, EC 5.3.2.6). Catalysed by 4-oxalocrotonate tautomerase: NCTC10437_01567.

The pathway described above: Xylene degradation - Mycolicibacterium aurum
KEGG pathway mauu00622
Class: Metabolism > Xenobiotics biodegradation and metabolism
